# Protein biosynthesis > organelle machinery > mitochondrial ribosome biogenesis > large ribosomal subunit proteome > component mL40

Organism: Physcomitrium patens
Source: MapMan bin assignment (MapMan store resource 542)

Genes assigned to this bin (2):
- pp3c17_23470v3.1
- pp3c9_20110v3.1

Identifier: 17.6.1.2.31
Parent bin: Protein biosynthesis > organelle machinery > mitochondrial ribosome biogenesis > large ribosomal subunit proteome
